Organism: Georgenia satyanarayanai. Proteins placed by automatic annotation (unreviewed entries).

Sub-pathway: 1,4-dihydroxy-2-naphthoate from chorismate
Step 2 of 7: 2-succinyl-5-enolpyruvyl-6-hydroxy-3-cyclohexene-1-carboxylic-acid synthase (EC 2.2.1.9). Genes: menD (SAMN05216184_10692, A0A2Y9AE16)
  isochorismate + 2-oxoglutarate + H(+) = 5-enolpyruvoyl-6-hydroxy-2-succinyl-cyclohex-3-ene-1-carboxylate + CO2 [RHEA:25593]
Step 4 of 7: o-succinylbenzoate synthase (EC 4.2.1.113). Genes: menC (SAMN05216184_10691, A0A2Y9AD23)
  (1R,6R)-6-hydroxy-2-succinyl-cyclohexa-2,4-diene-1-carboxylate = 2-succinylbenzoate + H2O [RHEA:10196]
Step 6 of 7: 1,4-dihydroxy-2-naphthoyl-CoA synthase (EC 4.1.3.36). Genes: menB (SAMN05216184_10688, A0A2Y9AD18)
  2-succinylbenzoyl-CoA + H(+) = 1,4-dihydroxy-2-naphthoyl-CoA + H2O [RHEA:26562]

Pathway: 1,4-dihydroxy-2-naphthoate biosynthesis (quinol/quinone metabolism) in Georgenia satyanarayanai.
